Organism: Nocardioides gansuensis. Proteins placed by automatic annotation (unreviewed entries).

Member: glucose-1-phosphate adenylyltransferase (EC 2.7.7.27). Genes: glgC (DDE18_15435, A0A2T8F8M0)
  alpha-D-glucose 1-phosphate + ATP + H(+) = ADP-alpha-D-glucose + diphosphate [RHEA:12120]
Member: maltokinase (EC 2.7.1.175). Genes: DDE18_08815 (A0A2T8FCF2)
  D-maltose + ATP = alpha-maltose 1-phosphate + ADP + H(+) [RHEA:31915]
Other members. Genes: glgB (DDE18_08810, A0A2T8FCF3)

Pathway: glycogen biosynthesis (glycan biosynthesis) in Nocardioides gansuensis.
